Malonyl-CoA biosynthesis in Armatimonas rosea

Class: Lipid metabolism. Proteins placed by automatic annotation (unreviewed entries).

Sub-pathway: malonyl-CoA from acetyl-CoA
Step 1 of 1: biotin carboxylase (EC 6.3.4.14). Genes: HNQ39_003899 (A0A7W9STT8)
  N(6)-biotinyl-L-lysyl-[protein] + hydrogencarbonate + ATP = N(6)-carboxybiotinyl-L-lysyl-[protein] + ADP + phosphate + H(+) [RHEA:13501]
Step 1 of 1: acetyl-CoA carboxytransferase (EC 2.1.3.15). Genes: accA (HNQ39_001213, A0A7W9SMP2), accD (HNQ39_001212, A0A7W9SN87)
  N(6)-carboxybiotinyl-L-lysyl-[protein] + acetyl-CoA = N(6)-biotinyl-L-lysyl-[protein] + malonyl-CoA [RHEA:54728]
